One subsystem of EMBL GEMs Flavobacterium rivuli WB 3 3 2 DSM 21788, a genome-scale metabolic model of Flavobacterium rivuli WB 3 3 2 DSM 21788: 9 reactions and 6 genes.
The model file names no subsystems; reactions are grouped by the subsystem or pathway that their identifiers have in BiGG, VMH, KEGG or MetaCyc, so a group may be only a fragment of its pathway.

1. Murein D,D-carboxypeptidase (murein5p3p) (periplasm), EC 3.4.16.4
   H2O + Two linked disacharide pentapeptide and tripeptide murein units (uncrosslinked, middle of chain) → D-Alanine + Two linked disacharide tetrapeptide and tripeptide murein units (uncrosslinked, middle of chain)  (periplasm)

2. Murein polymerizing transglycosylase
   2 Undecaprenyl-diphospho-N-acetylmuramoyl-(N-acetylglucosamine)-L-ala-D-glu-meso-2,6-diaminopimeloyl-D-ala-D-ala [cytosol] → 2 H+ [cytosol] + 2 Undecaprenyl diphosphate [cytosol] + Two linked disacharide pentapeptide murein units (uncrosslinked, middle of chain) [periplasm]
   Genes: WP_020213177.1 or WP_020213277.1 or WP_020213734.1 or WP_020215080.1

3. Murein crosslinking transpeptidase 1A:(A2pm->D-ala) (periplasm)
   Two linked disacharide pentapeptide murein units (uncrosslinked, middle of chain) → D-Alanine + Two disacharide linked murein units, pentapeptide crosslinked tetrapeptide (A2pm->D-ala) (middle of chain)  (periplasm)
   Genes: WP_020212211.1 or WP_020213177.1 or WP_020215080.1

4. Murein D,D-carboxypeptidase (murein5px4p) (periplasm), EC 3.4.16.4
   H2O + Two disacharide linked murein units, pentapeptide crosslinked tetrapeptide (A2pm->D-ala) (middle of chain) → D-Alanine + Two disacharide linked murein units, tetrapeptide corsslinked tetrapeptide (A2pm->D-ala) (middle of chain)  (periplasm)

5. Murein crosslinking transpeptidase 1B:(A2pm->A2pm) (periplasm)
   Two linked disacharide pentapeptide murein units (uncrosslinked, middle of chain) → D-Alanyl-D-alanine + Two disacharide linked murein units, pentapeptide corsslinked tripeptide (A2pm->A2pm) (middle of chain)  (periplasm)
   Genes: WP_020212211.1 or WP_020213177.1 or WP_020215080.1

6. Murein L,D-carboxypeptidase (murein5px3p) (periplasm), EC 3.4.17.13
   H2O + Two disacharide linked murein units, pentapeptide corsslinked tripeptide (A2pm->A2pm) (middle of chain) → D-Alanyl-D-alanine + Two disacharide linked murein units, tripeptide crosslinked tripeptide (A2pm->A2pm) (middle of chain)  (periplasm)

7. Murein polymerizing transglycosylase 2 (three linked units)
   Undecaprenyl-diphospho-N-acetylmuramoyl-(N-acetylglucosamine)-L-ala-D-glu-meso-2,6-diaminopimeloyl-D-ala-D-ala [cytosol] + Two linked disacharide pentapeptide murein units (uncrosslinked, middle of chain) [periplasm] → H+ [cytosol] + Undecaprenyl diphosphate [cytosol] + Three linked disacharide pentapeptide murein units (uncrosslinked, middle of chain) [periplasm]
   Genes: WP_020213177.1 or WP_020213277.1 or WP_020215080.1 or WP_026299986.1

8. Murein crosslinking transpeptidase 1A:(A2pm->D-ala) (periplasm)
   Three linked disacharide pentapeptide murein units (uncrosslinked, middle of chain) → 2 D-Alanine + Three disacharide linked murein units (pentapeptide crosslinked tetrapeptide (A2pm->D-ala) tetrapeptide corsslinked tetrapeptide (A2pm->D-ala)) (middle of chain)  (periplasm)
   Genes: WP_020212211.1 or WP_020213177.1 or WP_020215080.1

9. Murein D,D-carboxypeptidase (murein5px4px4p) (periplasm), EC 3.4.16.4
   H2O + Three disacharide linked murein units (pentapeptide crosslinked tetrapeptide (A2pm->D-ala) tetrapeptide corsslinked tetrapeptide (A2pm->D-ala)) (middle of chain) → D-Alanine + Three disacharide linked murein units (tetrapeptide crosslinked tetrapeptide (A2pm->D-ala) & tetrapeptide corsslinked tetrapeptide (A2pm->D-ala)) (middle of chain)  (periplasm)

Subsystem: Murein Biosynthesis